Organism: Aegilops tauschii
Source: MapMan bin assignment (PLAZA 5.0)

Genes assigned to this bin (23):
AET1Gv20161400, AET1Gv20549800, AET1Gv20817900, AET2Gv20432800, AET2Gv20595100, AET2Gv20724900, AET2Gv20725700, AET2Gv20725800, AET2Gv20725900, AET2Gv20727400, AET3Gv20226700, AET3Gv21077900, AET3Gv21078000, AET4Gv20606400, AET4Gv20808700, AET4Gv20852000, AET5Gv20003900, AET5Gv20453800, AET5Gv20547200, AET6Gv20349000, AET6Gv20868400, AET7Gv20224400, AET7Gv20712900

MapMan bin: Solute transport > carrier-mediated transport > MFS superfamily > SP family > monosaccharide transporter (STP)
Identifier: 24.2.2.1.6
Parent bin: Solute transport > carrier-mediated transport > MFS superfamily > SP family
